Lipoprotein biosynthesis (signal peptide cleavage) in Anaplasma centrale str. Israel

Class: Protein modification. Proteins placed by automatic annotation (unreviewed entries).

Other members. Genes: lspA (ACIS_00282, D1ATS2)
